Organism: Eucalyptus grandis
Source: EgrandisCyc enzyme list, placed on PMN pathways by enzyme name (computationally predicted pathway/genome database)

Reactions in order:
1. L-glutamate + H+ => 4-aminobutanoate + CO2 (EC 4.1.1.15)
   enzyme: glutamate decarboxylase A, encoded by Eucgr.H00595, Eucgr.L03617, Eucgr.F02900, Eucgr.B02632
2. 4-aminobutanoate + 2-oxoglutarate => succinate semialdehyde + L-glutamate (EC 2.6.1.19)
   enzyme: 4-aminobutyrate aminotransferase, encoded by Eucgr.K01341
3. H+ + NADPH + succinate semialdehyde => NADP+ + 4-hydroxybutanoate (EC 1.1.1)
   enzyme: succinate semialdehyde reductase (NADPH), encoded by Eucgr.I00009, Eucgr.K02346
4. 4-aminobutanoate + pyruvate => succinate semialdehyde + L-alanine (EC 2.6.1.96)
   enzyme: gamma aminobutyrate transaminase, encoded by Eucgr.K01341
   follows step 1
5. succinate semialdehyde + H2O + NAD+ => succinate + NADH + 2 H+ (EC 1.2.1.24)
   enzyme: succinate semialdehyde dehydrogenase (NAD+), encoded by Eucgr.F04474
   follows step 2

Genes (8): Eucgr.H00595, Eucgr.L03617, Eucgr.F02900, Eucgr.B02632, Eucgr.K01341, Eucgr.I00009, Eucgr.K02346, Eucgr.F04474

Pathway name: L-glutamate degradation IV

Identifier: PWY-4321
Synonyms: GABA shunt; 4-aminobutyrate shunt; γ-aminobutyrate shunt
Pathway class: L-glutamate Degradation
Evidence in the reference record: computational

Summary (from the reference record of this pathway):
4-aminobutanoate (GABA) is the major inhibitory neurotransmitter in the mammalian brain. Recent findings suggest that GABA has a role as a signal molecule in plants as well [PMID 15003233]. In both animals and plants GABA is produced by the cytosolic enzyme glutamate decarboxylase. GABA is degraded to succinate by the enzymes γ-aminobutyrate transaminase and NAD-dependent succinate semialdehyde dehydrogenase. The transamination of (GABA) with 2-oxoglutarate to form succinate semialdehyde was first discovered in mammalian brain [PMID 13044808]. The action of these three enzymes combined defines a short pathway known as the GABA shunt, since it channels glutamate into the the TCA cycle I (prokaryotic) bypassing two steps of that cycle. This eukaryotic pathway starts at the cytosol, where GABA is formed from glutamate. GABA then enters the mytochondrion, where the other two enzymes operate [PMID 15003233]. An alternative route of converting succinic semialdehyde is via the cytosolic enzyme γ-hydroxybutyrate dehydrogenase. The role of the alternative product 4-hydroxybutyrate in plants is unclear. While mammals only have 2-oxoglutarate-dependent GABA-transaminase (see GABA shunt), both 2-oxoglutarate-dependent and pyruvate-dependent GABA-transaminase activities have been detected in crude plant extracts. The physiological roles and significance of this pathway include: 1) Assimilates carbons from glutamate to succinate which then enters the TCA cycle and thus functions as part of the mechanism plants use to maintain the carbon-nitrogen balance; 2) Protects plants from oxidative stress by providing the mitochondrial respiratory chain with NADH and succinate, generated in the succinic semialdehyde dehydrogenase reaction; 3) Glutamate decarboxylase (GAD) is activated by acidic pH, and that the reaction catalyzed by GAD removes protons suggesting the pathway may also regulate the cytosolic pH balance; 4) The intermediate metabolite γ-aminobutyrate (GABA) is speculated to function as a nitrogen storage form, a deterrent of plant pathogen, an osmo-regulator, and a plant signal molecule involved in pollen tube growth. For a comprehensive review see [PMID 15003233].
